A KEGG organism pathway
Organism: Epinephelus fuscoguttatus (brown-marbled grouper) (Eukaryotes > Animals > Fishes > other Teleostei)
Projected from a reference pathway through KEGG orthologs, so not all of it need apply to this organism.

Interactions and regulation (reference wiring, genes placed by orthology):
  125904066 [SORBS1] binds flot1b group (flot1b, flot1a, 125888759 [FLOT], 125898570 [FLOT]).
  rapgef1b/125890857 [RAPGEF1] binds cbl/cblb/125898957 [CBL].
  rapgef1b/125890857 [RAPGEF1] activates rhoq.
  crk/crkl/125898975 [CRK] activates rhoq.
  exoc7 binds rhoq.
  exoc7 acts indirectly on 125883674 [SLC2A4].
  125883674 [SLC2A4] is linked to D-Glucose (relation type not given).
  trip10a/trip10b binds rhoq.
  trip10a/trip10b acts indirectly on 125883674 [SLC2A4].
  socs1a group (socs1a, socs2, socs3a, socs4, 125885736 [SOCS1], 125881157 [SOCS3]) inhibits insrb/insra by dephosphorylation.
  insrb/insra activates 125888802 [SH2B], cbl/cblb/125898957 [CBL], shc1 group (shc1, shc2, shc3, 125902985 [SHC4]) and irs4b group (irs4b, irs2b, si:ch73-335l21.1, si:ch211-284e13.4, 125884695 [IRS2]) by phosphorylation.
  125888802 [SH2B] activates and inhibits cbl/cblb/125898957 [CBL].
  irs4b group activates grb2b/grb2a and pik3cb group (pik3cb, pik3cd, pik3r3b, pik3r2, pik3r1, 125885349 [PIK3CA_B_D], 125895453 [PIK3CA_B_D], 125901864 [PIK3CA_B_D], 125890643 [PIK3R1_2_3], 125896428 [PIK3R1_2_3], 125902071 [PIK3R1_2_3]).
  pik3cb group activates prkcz/prkci, pdpk1b and the complex of rptor + mtor via Phosphatidylinositol-3,4,5-trisphosphate.
  prkcz/prkci indirectly activates 125883674 [SLC2A4].
  prkcz/prkci acts indirectly on srebf1.
  srebf1 indirectly activates acaca/acacb, fasn and hk2 group (hk2, gck, 125881853 [HK], 125881861 [HK], 125882877 [HK], 125897900 [HK]).
  pdpk1b activates akt3b group (akt3b, akt2, akt1, akt3a, 125898179 [AKT]) and rps6kb1b/rps6kb1a/125886237 [RPS6KB] by phosphorylation.
  pdpk1b activates prkcz/prkci by phosphorylation.
  akt3b group activates pde3b and the complex of rptor + mtor by phosphorylation.
  akt3b group inhibits foxo1a/125898818 [FOXO1], gsk3ba, badb and tsc2 by phosphorylation.
  akt3b group acts indirectly on ppp1caa group (ppp1caa, ppp1cab, ppp1cc, ppp1r3aa, ppp1r3db, ppp1r3c2b, ppp1r3f, ppp1r3b, 125883517 [PPP1C], 125897624 [PPP1C], 125901054 [PPP1C], 125880580 [PPP1R3], 125882096 [PPP1R3], 125891806 [PPP1R3], 125903674 [PPP1R3]) and 125883674 [SLC2A4].
  gsk3ba inhibits gys1/gys2 by phosphorylation.
  gys1/gys2 activates Starch.
  foxo1a/125898818 [FOXO1] dissociates from ppargc1a.
  foxo1a/125898818 [FOXO1] induces expression of g6pc3 group (g6pc3, g6pc1a.2, g6pc1a.1, 125878857 [G6PC], 125899216 [G6PC]), fbp2/fbp1b/125890130 [FBP] and pck2/pck1.
  ppp1caa group inhibits phkg2 group (phkg2, calml4a, calml4b, calm3a, calm1a, calm2a, phka1a, phkb, phka2, 125888614 [PHKG], 125887226 [CALM], 125897124 [CALM]) by dephosphorylation.
  ppp1caa group activates gys1/gys2 by dephosphorylation.
  phkg2 group activates pygma group (pygma, pygl, pygb, 125883891 [PYG]) by phosphorylation.
  pygma group inhibits Starch.
  pde3b inhibits 3',5'-Cyclic AMP.
  3',5'-Cyclic AMP activates prkacaa group (prkacaa, prkacab, prkacba, prkacbb, prkar1b, prkar2aa, 125878846 [PRKAR], 125880548 [PRKAR], 125892795 [PRKAR]).
  prkacaa group activates lipeb/lipea by phosphorylation.
  The complex of rptor + mtor activates rps6kb1b/rps6kb1a/125886237 [RPS6KB] by phosphorylation.
  The complex of rptor + mtor inhibits 125878595 [EIF4EBP1]/125890656 [EIF4EBP1] by phosphorylation.
  125878595 [EIF4EBP1]/125890656 [EIF4EBP1] inhibits eif4e2rs1 group (eif4e2rs1, eif4eb, eif4e2, eif4e1c, 125894045 [EIF4E]).
  rps6kb1b/rps6kb1a/125886237 [RPS6KB] activates rps6.
  grb2b/grb2a activates sos2/125885879 [SOS].
  sos2/125885879 [SOS] activates kras/125887517 [HRAS]/zgc:55558.
  kras/125887517 [HRAS]/zgc:55558 activates braf/raf1a/araf.
  braf/raf1a/araf activates map2k1/map2k2a/map2k2b by phosphorylation.
  map2k1/map2k2a/map2k2b activates mapk3/mapk1 by phosphorylation.
  mapk3/mapk1 activates mknk1/mknk2b and elk1 by phosphorylation.
  mknk1/mknk2b activates eif4e2rs1 group by phosphorylation.
  shc1 group activates grb2b/grb2a.
  ptpn1 inhibits insrb/insra and irs4b group by dephosphorylation.
  inppl1a/inppl1b inhibits Phosphatidylinositol-3,4,5-trisphosphate.
  inpp5l/inpp5a inhibits Phosphatidylinositol-3,4,5-trisphosphate.
  prkaa2 group (prkaa2, prkaa1, prkab1b, prkab2, prkab1a, prkag3a, prkag3b, 125888481 [PRKAG], 125901833 [PRKAG]) inhibits acaca/acacb by phosphorylation.
  insb/ins activates insrb/insra.
  mapk8b group (mapk8b, mapk9, mapk8a, mapk10) inhibits irs4b group by phosphorylation.
  ikbkb inhibits irs4b group by phosphorylation.
  125902848 [PTPRF] inhibits insrb/insra and irs4b group by dephosphorylation.
  125902848 [PTPRF] acts indirectly on shc1 group.
  The complex of tsc2 + tsc1a/tsc1b inhibits rhebl1/rheb.
  rhebl1/rheb activates the complex of rptor + mtor.

Genes:
  125878595: eukaryotic translation initiation factor 4E binding protein 1 [K07205]
  125878846: cAMP-dependent protein kinase regulator [K04739]
  125878857: glucose-6-phosphatase [K01084; EC 3.1.3.9]
  trip10a (125878926): cdc42-interacting protein 4 homolog isoform X1 [K07196]
  mapk3 (125878991): mitogen-activated protein kinase 3 [K04371; EC 2.7.11.24]
  grb2b (125879149): growth factor receptor-bound protein 2b [K04364]
  ppp1caa (125879522): protein phosphatase 1, catalytic subunit, alpha isozyme a [K06269; EC 3.1.3.16]
  prkar1b (125879689): cAMP-dependent protein kinase type I-beta regulatory subunit isoform X1 [K04739]
  socs3a (125879715): suppressor of cytokine signaling 3a [K04696]
  prkacaa (125879778): protein kinase, cAMP-dependent, catalytic, alpha, genome duplicate a isoform X1 [K04345; EC 2.7.11.11]
  gys1 (125880004): glycogen [starch] synthase, muscle [K00693; EC 2.4.1.11]
  zgc:55558 (125880010): GTPase KRas [K07827]
  socs1a (125880011): suppressor of cytokine signaling 1a [K04694]
  srebf1 (125880123): sterol regulatory element-binding protein 1 [K07197]
  g6pc3 (125880315): glucose-6-phosphatase 3 [K01084; EC 3.1.3.9]
  pdpk1b (125880414): 3-phosphoinositide dependent protein kinase 1b [K06276; EC 2.7.11.1]
  mapk8b (125880486): LOW QUALITY PROTEIN: mitogen-activated protein kinase 8 [K04440; EC 2.7.11.24]
  ppp1cab (125880495): protein phosphatase 1, catalytic subunit, alpha isozyme b [K06269; EC 3.1.3.16]
  125880548: cAMP-dependent protein kinase regulator [K04739]
  125880580: protein phosphatase 1 regulatory subunit 3A/B/C/D/E [K07189]
  exoc7 (125880637): exocyst complex component 7 isoform X1 [K07195]
  phkg2 (125880974): phosphorylase b kinase gamma catalytic chain, liver/testis isoform [K00871; EC 2.7.11.19]
  fasn (125880982): fatty acid synthase [K00665; EC 2.3.1.85]
  125881157: suppressor of cytokine signaling 3 [K04696]
  g6pc1a.2 (125881339): glucose-6-phosphatase catalytic subunit 1 [K01084; EC 3.1.3.9]
  g6pc1a.1 (125881340): glucose-6-phosphatase a, catalytic subunit, tandem duplicate 1 [K01084; EC 3.1.3.9]
  125881853: hexokinase [K00844; EC 2.7.1.1]
  125881861: hexokinase [K00844; EC 2.7.1.1]
  125882096: protein phosphatase 1 regulatory subunit 3A/B/C/D/E [K07189]
  pck2 (125882212): phosphoenolpyruvate carboxykinase [GTP], mitochondrial [K01596; EC 4.1.1.32]
  calml4a (125882506): calmodulin-like protein 4a [K02183]
  ppp1r3aa (125882629): uncharacterized protein ppp1r3aa isoform X1 [K07189]
  gys2 (125882641): glycogen [starch] synthase, liver [K00693; EC 2.4.1.11]
  braf (125882719): serine/threonine-protein kinase B-raf isoform X1 [K04365; EC 2.7.11.1]
  125882877: hexokinase [K00844; EC 2.7.1.1]
  socs2 (125883111): suppressor of cytokine signaling 2 [K04695]
  125883517: serine\/threonine-protein phosphatase PP1-beta catalytic subunit [K06269; EC 3.1.3.16]
  ppargc1a (125883543): peroxisome proliferator-activated receptor gamma coactivator 1-alpha isoform X1 [K07202]
  badb (125883566): BCL2 associated agonist of cell death b [K02158]
  si:ch73-335l21.1 (125883633): insulin receptor substrate 1-B [K16172]
  125883674: MFS transporter, SP family, solute carrier family 2 (facilitated glucose transporter), member 4 [K07191]
  125883891: glycogen phosphorylase [K00688; EC 2.4.1.1]
  irs4b (125884378): insulin receptor substrate 2 [K07187]
  phka1a (125884380): phosphorylase b kinase regulatory subunit alpha, skeletal muscle isoform isoform X1 [K07190]
  125884695: insulin receptor substrate 2 [K07187]
  prkag3a (125884947): 5'-AMP-activated protein kinase subunit gamma-1 isoform X1 [K07200]
  125885349: phosphatidylinositol-4,5-bisphosphate 3-kinase catalytic subunit alpha/beta/delta [K00922; EC 2.7.1.153]
  eif4e2rs1 (125885371): eukaryotic translation initiation factor 4E family member 2 related sequence 1 [K03259]
  prkacab (125885389): cAMP-dependent protein kinase catalytic subunit alpha [K04345; EC 2.7.11.11]
  akt3b (125885562): RAC-gamma serine/threonine-protein kinase [K04456; EC 2.7.11.1]
  grb2a (125885663): growth factor receptor-bound protein 2a [K04364]
  125885736: suppressor of cytokine signaling 1 [K04694]
  rptor (125885745): regulatory-associated protein of mTOR isoform X1 [K07204]
  125885879: son of sevenless [K03099]
  rps6 (125886008): 40S ribosomal protein S6 [K02991]
  trip10b (125886206): thyroid hormone receptor interactor 10b [K07196]
  125886237: ribosomal protein S6 kinase beta [K04688; EC 2.7.11.1]
  tsc2 (125886310): tuberin isoform X1 [K07207]
  ppp1r3db (125886879): protein phosphatase 1, regulatory subunit 3Db [K07189]
  kras (125887085): GTPase KRas isoform X1 [K07827]
  125887226: calmodulin [K02183]
  125887517: GTPase HRas [K02833]
  calml4b (125888087): calmodulin-like protein 4 [K02183]
  map2k1 (125888135): dual specificity mitogen-activated protein kinase kinase 1 isoform X1 [K04368; EC 2.7.12.2]
  pik3cb (125888244): phosphatidylinositol 4,5-bisphosphate 3-kinase catalytic subunit beta isoform [K00922; EC 2.7.1.153]
  rhebl1 (125888406): ras homolog, mTORC1 binding like 1 [K07208]
  125888481: 5'-AMP-activated protein kinase, regulatory gamma subunit [K07200]
  cbl (125888610): E3 ubiquitin-protein ligase CBL [K04707; EC 2.3.2.27]
  125888614: phosphorylase kinase gamma subunit [K00871; EC 2.7.11.19]
  rps6kb1b (125888620): ribosomal protein S6 kinase beta-1 [K04688; EC 2.7.11.1]
  foxo1a (125888651): forkhead box protein O1-A [K07201]
  calm3a (125888709): calmodulin 3a (phosphorylase kinase, delta) [K02183]
  125888759: flotillin [K07192]
  125888802: SH2B adapter protein 2 [K07193]
  akt2 (125888855): RAC-beta serine/threonine-protein kinase isoform X1 [K04456; EC 2.7.11.1]
  inppl1a (125888890): phosphatidylinositol 3,4,5-trisphosphate 5-phosphatase 2A [K15909; EC 3.1.3.86]
  crk (125889182): adapter molecule crk [K04438]
  hk2 (125889805): hexokinase-2 [K00844; EC 2.7.1.1]
  acacb (125889833): acetyl-CoA carboxylase isoform X1 [K01946; EC 6.4.1.2, 6.3.4.14, 2.1.3.15]
  ikbkb (125889921): inhibitor of nuclear factor kappa-B kinase subunit beta [K07209; EC 2.7.11.10]
  prkab1b (125889962): 5'-AMP-activated protein kinase subunit beta-1b [K07199]
  gck (125890055): hexokinase-4 isoform X1 [K12407; EC 2.7.1.2]
  mapk1 (125890125): mitogen-activated protein kinase 1 [K04371; EC 2.7.11.24]
  125890130: fructose-1,6-bisphosphatase I [K03841; EC 3.1.3.11]
  fbp2 (125890131): fructose-1,6-bisphosphatase isozyme 2 [K03841; EC 3.1.3.11]
  araf (125890244): serine/threonine-protein kinase A-Raf [K08845; EC 2.7.11.1]
  ppp1cc (125890352): serine/threonine-protein phosphatase PP1-gamma catalytic subunit A [K06269; EC 3.1.3.16]
  inpp5l (125890373): inositol polyphosphate-5-phosphatase A [K01106; EC 3.1.3.56]
  ppp1r3c2b (125890376): protein phosphatase 1 regulatory subunit 3C-B-like [K07189]
  125890643: phosphoinositide-3-kinase regulatory subunit alpha/beta/delta [K02649]
  125890656: eukaryotic translation initiation factor 4E binding protein 1 [K07205]
  tsc1a (125890855): TSC complex subunit 1a isoform X1 [K07206]
  125890857: Rap guanine nucleotide exchange factor 1 [K06277]
  prkar2aa (125891128): protein kinase, cAMP-dependent, regulatory, type II, alpha A [K04739]
  elk1 (125891334): ETS domain-containing protein Elk-1 [K04375]
  raf1a (125891335): raf-1 proto-oncogene, serine/threonine kinase a isoform X1 [K04366; EC 2.7.11.1]
  ppp1r3f (125891384): protein phosphatase 1 regulatory subunit 3A isoform X1 [K07189]
  pik3cd (125891486): phosphatidylinositol 4,5-bisphosphate 3-kinase catalytic subunit delta isoform [K00922; EC 2.7.1.153]
  mtor (125891637): serine/threonine-protein kinase mTOR isoform X1 [K07203; EC 2.7.11.1]
  125891806: protein phosphatase 1 regulatory subunit 3A/B/C/D/E [K07189]
  ptpn1 (125891908): tyrosine-protein phosphatase non-receptor type 1 [K05696; EC 3.1.3.48]
  prkcz (125891995): protein kinase C zeta type isoform X1 [K18952; EC 2.7.11.13]
  shc1 (125892594): SHC-transforming protein 1 isoform X1 [K06279]
  lipeb (125892771): hormone-sensitive lipase isoform X1 [K07188; EC 3.1.1.79]
  125892795: cAMP-dependent protein kinase regulator [K04739]
  flot1b (125893140): flotillin-1b [K07192]
  125894045: translation initiation factor 4E [K03259]
  insb (125894470): preproinsulin b [K04526]
  mapk9 (125894559): mitogen-activated protein kinase 9 [K04440; EC 2.7.11.24]
  inppl1b (125894975): inositol polyphosphate phosphatase-like 1b [K15909; EC 3.1.3.86]
  insrb (125895265): insulin receptor b [K04527; EC 2.7.10.1]
  pik3r3b (125895325): phosphoinositide-3-kinase, regulatory subunit 3b (gamma) isoform X1 [K02649]
  125895453: phosphatidylinositol-4,5-bisphosphate 3-kinase catalytic subunit alpha/beta/delta [K00922; EC 2.7.1.153]
  prkacba (125895468): protein kinase, cAMP-dependent, catalytic, beta a isoform X1 [K04345; EC 2.7.11.11]
  shc2 (125895735): SHC-transforming protein 2 isoform X1 [K17447]
  map2k2a (125895747): dual specificity mitogen-activated protein kinase kinase 2a [K04369; EC 2.7.12.2]
  prkaa2 (125895929): 5'-AMP-activated protein kinase catalytic subunit alpha-2 isoform X1 [K07198; EC 2.7.11.31]
  mknk1 (125896016): MAP kinase-interacting serine/threonine-protein kinase 1 [K04372; EC 2.7.11.1]
  125896428: phosphoinositide-3-kinase regulatory subunit alpha/beta/delta [K02649]
  mknk2b (125896466): MAP kinase-interacting serine/threonine-protein kinase 2b [K04372; EC 2.7.11.1]
  pck1 (125896920): phosphoenolpyruvate carboxykinase, cytosolic [GTP] [K01596; EC 4.1.1.32]
  125897124: calmodulin [K02183]
  125897624: serine\/threonine-protein phosphatase PP1-beta catalytic subunit-like [K06269; EC 3.1.3.16]
  acaca (125897833): acetyl-CoA carboxylase 1 isoform X1 [K11262; EC 6.4.1.2, 6.3.4.14, 2.1.3.15]
  125897900: hexokinase [K00844; EC 2.7.1.1]
  rps6kb1a (125897914): ribosomal protein S6 kinase beta-1 isoform X1 [K04688; EC 2.7.11.1]
  125898179: RAC serine/threonine-protein kinase [K04456; EC 2.7.11.1]
  125898570: flotillin [K07192]
  cblb (125898591): E3 ubiquitin-protein ligase CBL-B-B [K22517; EC 2.3.2.27]
  ins (125898795): insulin [K04526]
  125898818: forkhead box protein O1-A-like [K07201]
  phkb (125898838): phosphorylase b kinase regulatory subunit beta isoform X1 [K07190]
  pygma (125898907): glycogen phosphorylase, muscle form [K00688; EC 2.4.1.1]
  si:ch211-284e13.4 (125898921): insulin receptor substrate 1-B [K16172]
  125898957: E3 ubiquitin-protein ligase CBL [K04707; EC 2.3.2.27]
  125898975: C-crk adapter molecule crk [K04438]
  125899216: glucose-6-phosphatase [K01084; EC 3.1.3.9]
  irs2b (125899435): insulin receptor substrate 2 [K07187]
  gsk3ba (125900028): glycogen synthase kinase-3 beta isoform X1 [K03083; EC 2.7.11.26]
  prkag3b (125900205): 5'-AMP-activated protein kinase subunit gamma-3b isoform X1 [K07200]
  eif4eb (125900409): eukaryotic translation initiation factor 4eb [K03259]
  sos2 (125900475): son of sevenless homolog 2 [K03099]
  calm1a (125900581): calmodulin-1a [K02183]
  akt1 (125900668): RAC-alpha serine/threonine-protein kinase [K04456; EC 2.7.11.1]
  pygl (125900736): glycogen phosphorylase, liver form [K00688; EC 2.4.1.1]
  125901054: serine\/threonine-protein phosphatase PP1-beta catalytic subunit-like [K06269; EC 3.1.3.16]
  pde3b (125901417): cGMP-inhibited 3',5'-cyclic phosphodiesterase B isoform X1 [K13296; EC 3.1.4.17]
  pik3r2 (125901675): phosphatidylinositol 3-kinase regulatory subunit beta [K02649]
  insra (125901820): insulin receptor a [K04527; EC 2.7.10.1]
  125901833: 5'-AMP-activated protein kinase, regulatory gamma subunit [K07200]
  prkab2 (125901835): 5'-AMP-activated protein kinase subunit beta-2 [K07199]
  125901864: phosphatidylinositol-4,5-bisphosphate 3-kinase catalytic subunit alpha/beta/delta [K00922; EC 2.7.1.153]
  prkci (125902012): protein kinase C iota type [K06069; EC 2.7.11.13]
  125902071: phosphoinositide-3-kinase regulatory subunit alpha/beta/delta [K02649]
  prkacbb (125902200): protein kinase, cAMP-dependent, catalytic, beta b [K04345; EC 2.7.11.11]
  map2k2b (125902384): dual specificity mitogen-activated protein kinase kinase 2b isoform X1 [K04369; EC 2.7.12.2]
  rheb (125902502): GTP-binding protein Rheb [K07208]
  125902848: receptor-type tyrosine-protein phosphatase F [K05695; EC 3.1.3.48]
  eif4e2 (125902855): eukaryotic translation initiation factor 4E type 2 isoform X1 [K03259]
  125902985: SHC-transforming protein 4 [K17449]
  pygb (125903008): glycogen phosphorylase, brain form [K00688; EC 2.4.1.1]
  mapk8a (125903016): mitogen-activated protein kinase 8 isoform X1 [K04440; EC 2.7.11.24]
  rhoq (125903145): rho-related GTP-binding protein RhoQ [K07194]
  akt3a (125903284): RAC-gamma serine/threonine-protein kinase [K04456; EC 2.7.11.1]
  calm2a (125903442): calmodulin 2a (phosphorylase kinase, delta) [K02183]
  inpp5a (125903575): inositol polyphosphate 5-phosphatase INPP5A [K01106; EC 3.1.3.56]
  125903674: protein phosphatase 1 regulatory subunit 3A/B/C/D/E [K07189]
  eif4e1c (125903737): eukaryotic translation initiation factor 4E family member 1c [K03259]
  socs4 (125903782): suppressor of cytokine signaling 4 [K04697]
  125904066: sorbin and SH3 domain containing protein 1 [K06086]
  phka2 (125904419): phosphorylase b kinase regulatory subunit alpha, liver isoform isoform X1 [K07190]
  lipea (125904660): lipase, hormone-sensitive a isoform X1 [K07188; EC 3.1.1.79]
  flot1a (125904837): flotillin-1a [K07192]
  shc3 (125905484): SHC-transforming protein 3 [K17448]
  pik3r1 (125905500): phosphatidylinositol 3-kinase regulatory subunit alpha isoform X1 [K02649]
  tsc1b (125905504): TSC complex subunit 1b [K07206]
  prkab1a (125905525): 5'-AMP-activated protein kinase subunit beta-1a [K07199]
  mapk10 (125905962): mitogen-activated protein kinase 10 isoform X1 [K04440; EC 2.7.11.24]
  prkaa1 (125905972): 5'-AMP-activated protein kinase catalytic subunit alpha-1 [K07198; EC 2.7.11.31]
  fbp1b (125905974): fructose-1,6-bisphosphatase 1b [K03841; EC 3.1.3.11]
  crkl (125906119): crk-like protein [K04438]
  ppp1r3b (125906245): protein phosphatase 1 regulatory subunit 3B [K07189]
  rapgef1b (125906344): rap guanine nucleotide exchange factor 1b isoform X1 [K06277]

Compounds on the reference map, across all species:
D-Glucose; Starch; 3',5'-Cyclic AMP; Phosphatidylinositol-3,4,5-trisphosphate

This pathway is Insulin signaling pathway - Epinephelus fuscoguttatus (brown-marbled grouper).
KEGG pathway efo04910
Class: Organismal Systems > Endocrine system

Insulin binding to its receptor results in the tyrosine phosphorylation of insulin receptor substrates (IRS) by the insulin receptor tyrosine kinase (INSR). This allows association of IRSs with the regulatory subunit of phosphoinositide 3-kinase (PI3K). PI3K activates 3-phosphoinositide-dependent protein kinase 1 (PDK1), which activates Akt, a serine kinase. Akt in turn deactivates glycogen synthase kinase 3 (GSK-3), leading to activation of glycogen synthase (GYS) and thus glycogen synthesis. Activation of Akt also results in the translocation of GLUT4 vesicles from their intracellular pool to the plasma membrane, where they allow uptake of glucose into the cell. Akt also leads to mTOR-mediated activation of protein synthesis by eIF4 and p70S6K. The translocation of GLUT4 protein is also elicited through the CAP/Cbl/TC10 pathway, once Cbl is phosphorylated by INSR. Other signal transduction proteins interact with IRS including GRB2. GRB2 is part of the cascade including SOS, RAS, RAF and MEK that leads to activation of mitogen-activated protein kinase (MAPK) and mitogenic responses in the form of gene transcription. SHC is another substrate of INSR. When tyrosine phosphorylated, SHC associates with GRB2 and can thus activate the RAS/MAPK pathway independently of IRS-1.

Related pathways:
  Glycolysis / Gluconeogenesis; Fatty acid biosynthesis; Starch and sucrose metabolism; MAPK signaling pathway; Phosphatidylinositol signaling system; Apoptosis
